Organism: Bugula neritina. Proteins placed by automatic annotation (unreviewed entries).

Sub-pathway: L-homocysteine from S-adenosyl-L-homocysteine
Step 1 of 1: adenosylhomocysteinase (EC 3.13.2.1). Genes: EB796_007363 (A0A7J7K8Z9)
  S-adenosyl-L-homocysteine + H2O = L-homocysteine + adenosine [RHEA:21708]

Pathway: L-homocysteine biosynthesis (amino-acid biosynthesis) in Bugula neritina.
